Organism: Actinomadura coerulea. Proteins placed by automatic annotation (unreviewed entries).

Sub-pathway: L-serine from 3-phospho-D-glycerate
Step 1 of 3: phosphoglycerate dehydrogenase (EC 1.1.1.95); 2-oxoglutarate reductase (EC 1.1.1.399). Genes: BKA00_000049 (A0A7X0KWB9)
  (2R)-3-phosphoglycerate + NAD(+) = 3-phosphooxypyruvate + NADH + H(+) [RHEA:12641]
  (R)-2-hydroxyglutarate + NAD(+) = 2-oxoglutarate + NADH + H(+) [RHEA:49612]
Step 2 of 3: phosphoserine transaminase (EC 2.6.1.52). Genes: serC (BKA00_006704, A0A7X0G747)
  O-phospho-L-serine + 2-oxoglutarate = 3-phosphooxypyruvate + L-glutamate [RHEA:14329]
  4-(phosphooxy)-L-threonine + 2-oxoglutarate = (R)-3-hydroxy-2-oxo-4-phosphooxybutanoate + L-glutamate [RHEA:16573]
Step 3 of 3: phosphoserine phosphatase (EC 3.1.3.3). Genes: BKA00_005333 (A0A7X0L1P6)
  O-phospho-D-serine + H2O = D-serine + phosphate [RHEA:24873]
  O-phospho-L-serine + H2O = L-serine + phosphate [RHEA:21208]

Pathway: L-serine biosynthesis (amino-acid biosynthesis) in Actinomadura coerulea.
